# Photosynthesis > photophosphorylation > photosystem II > photosynthetic acclimation

Organism: Hordeum vulgare
Source: MapMan bin assignment (PLAZA 5.0)

Photosynthesis > photophosphorylation > photosystem II > photosynthetic acclimation > regulatory phosphorylation (4):
Horvu_MOREX_1H01G506000, Horvu_MOREX_1H01G445500, Horvu_MOREX_3H01G111900, Horvu_MOREX_3H01G291900

Photosynthesis > photophosphorylation > photosystem II > photosynthetic acclimation > regulatory acetylation (1):
- Horvu_MOREX_1H01G444200

Photosynthesis > photophosphorylation > photosystem II > photosynthetic acclimation > non-photochemical quenching (NPQ) (10):
Horvu_MOREX_2H01G410500, Horvu_MOREX_2H01G412900, Horvu_MOREX_2H01G471600, Horvu_MOREX_2H01G659600, Horvu_MOREX_3H01G507400, Horvu_MOREX_4H01G033500, Horvu_MOREX_4H01G287500, Horvu_MOREX_7H01G375700, Horvu_MOREX_7H01G429300, Horvu_MOREX_7H01G429400

Photosynthesis > photophosphorylation > photosystem II > photosynthetic acclimation > thylakoid grana stacking (9):
Horvu_MOREX_1H01G328000, Horvu_MOREX_3H01G304100, Horvu_MOREX_3H01G441800, Horvu_MOREX_5H01G128100, Horvu_MOREX_5H01G405500, Horvu_MOREX_6H01G451700, Horvu_MOREX_6H01G481900, Horvu_MOREX_7H01G201400, Horvu_MOREX_7H01G244100

Photosynthesis > photophosphorylation > photosystem II > photosynthetic acclimation > acclimation factor activities (8):
Horvu_MOREX_2H01G319200, Horvu_MOREX_2H01G718800, Horvu_MOREX_3H01G594500, Horvu_MOREX_4H01G318300, Horvu_MOREX_6H01G330900, Horvu_MOREX_7H01G389600, Horvu_MOREX_7H01G565000, Horvu_MOREX_7H01G573300

Identifier: 1.1.1.5
Parent bin: Photosynthesis > photophosphorylation > photosystem II
Child terms with annotated genes: Photosynthesis > photophosphorylation > photosystem II > photosynthetic acclimation > regulatory phosphorylation (4); Photosynthesis > photophosphorylation > photosystem II > photosynthetic acclimation > regulatory acetylation (1); Photosynthesis > photophosphorylation > photosystem II > photosynthetic acclimation > non-photochemical quenching (NPQ) (10); Photosynthesis > photophosphorylation > photosystem II > photosynthetic acclimation > thylakoid grana stacking (9); Photosynthesis > photophosphorylation > photosystem II > photosynthetic acclimation > acclimation factor activities (8)
